Organism: Dethiosulfatibacter aminovorans DSM 17477. Proteins placed by automatic annotation (unreviewed entries).

Member: acyl phosphate:glycerol-3-phosphate acyltransferase (EC 2.3.1.275). Genes: plsY (SAMN02745751_00949, A0A1M6DK00)
  an acyl phosphate + sn-glycerol 3-phosphate = a 1-acyl-sn-glycero-3-phosphate + phosphate [RHEA:34075]
Member: phosphate acyltransferase (EC 2.3.1.274). Genes: plsX (SAMN02745751_00910, A0A1M6DGH8)
  a fatty acyl-[ACP] + phosphate = an acyl phosphate + holo-[ACP] [RHEA:42292]

Pathway: phospholipid metabolism (lipid metabolism) in Dethiosulfatibacter aminovorans DSM 17477.
